AMP biosynthesis via de novo pathway in Methanothermococcus okinawensis IH1

Class: Purine metabolism. Proteins placed by automatic annotation (unreviewed entries).

Sub-pathway: AMP from IMP
Step 1 of 2: adenylosuccinate synthase (EC 6.3.4.4). Genes: purA (Metok_0251, F8ANP5)
  IMP + L-aspartate + GTP = N(6)-(1,2-dicarboxyethyl)-AMP + GDP + phosphate + 2 H(+) [RHEA:15753]
Step 2 of 2: adenylosuccinate lyase (EC 4.3.2.2). Genes: Metok_1490 (F8AK82)
  (2S)-2-[5-amino-1-(5-phospho-beta-D-ribosyl)imidazole-4-carboxamido]succinate = 5-amino-1-(5-phospho-beta-D-ribosyl)imidazole-4-carboxamide + fumarate [RHEA:23920]
  N(6)-(1,2-dicarboxyethyl)-AMP = fumarate + AMP [RHEA:16853]
